# Lysine degradation - Corynebacterium kefirresidentii
KEGG pathway ckf00310
Organism: Corynebacterium kefirresidentii (Prokaryotes > Bacteria > Actinomycetota > Corynebacterium)
Derived from the reference map by orthology, which does not show that the pathway is active here.
Class: Metabolism > Amino acid metabolism

Reactions
5-Aminopentanoate <=> 5-Oxopentanoate. 5-Aminopentanoate + 2-Oxoglutarate <=> 5-Oxopentanoate + L-Glutamate (R02274, EC 2.6.1.48). Catalysed by 4-aminobutyrate aminotransferase / (S)-3-amino-2-methylpropionate transaminase / 5-aminovalerate transaminase: gabT (I6I12_00485).
5-Oxopentanoate <=> Glutarate. 5-Oxopentanoate + NAD+ + H2O <=> Glutarate + NADH + H+ (R02401, EC 1.2.1.20). Catalysed by succinate-semialdehyde dehydrogenase / glutarate-semialdehyde dehydrogenase: I6I12_01305, I6I12_01840, I6I12_02020, I6I12_04165.
Acetoacetyl-CoA => Acetyl-CoA. 2 Acetyl-CoA <=> CoA + Acetoacetyl-CoA (R00238, EC 2.3.1.9). Catalysed by acetyl-CoA C-acetyltransferase: I6I12_04100.
Enzyme N6-(dihydrolipoyl)lysine => Enzyme N6-(lipoyl)lysine. Enzyme N6-(dihydrolipoyl)lysine + NAD+ <=> Enzyme N6-(lipoyl)lysine + NADH + H+ (R07618, EC 1.8.1.4). Catalysed by dihydrolipoyl dehydrogenase: lpdA (I6I12_11515).
